Organism: Mus musculus
Source: Rat Genome Database disease ontology annotations
Evidence codes: ISO sequence orthology

Genes annotated directly (2):
- Pomc (pro-opiomelanocortin-alpha): ISO from CTD PMID:1318289
- Scnn1b (sodium channel, nonvoltage-gated 1 beta): ISO from ClinVar

Disease: Opsoclonus-Myoclonus Syndrome
A neurological condition that is characterized by uncontrolled rapid irregular movements of the eye (OPSOCLONUS) and the muscle (MYOCLONUS) causing unsteady, trembling gait. It is also known as dancing eyes-dancing feet syndrome and is often associated with neoplasms, viral infections, or autoimmune disorders involving the nervous system.
Identifier: DOID:9001087
Synonyms: Dancing Eyes Dancing Feet Syndrome; Infants Myoclonic Encephalopathies; Infants Myoclonic Encephalopathy; Kinsbourne Syndrome; Myoclonic Encephalopathy of Infants; Opsoclonus Myoclonus
Parent terms: is a ocular motility disease; is a syndrome; is a Nervous System Paraneoplastic Syndromes; is a Myoclonus
